Organism: Pseudomonas cerasi. Proteins placed by automatic annotation (unreviewed entries).

Member: GDP-mannose 6-dehydrogenase (EC 1.1.1.132). Genes: algD (PL963_01057, A0A193SK48)
  GDP-alpha-D-mannose + 2 NAD(+) + H2O = GDP-alpha-D-mannuronate + 2 NADH + 3 H(+) [RHEA:21728]
Member: mannuronan 5-epimerase (EC 5.1.3.37). Genes: algG (PL963_01052, A0A193SK43)
  [(1->4)-beta-D-mannuronosyl](n) = [alginate](n) [RHEA:45572]
Other members. Genes: PL963_00469 (A0A193SJK2), algF (PL963_01047, A0A193SK39), algX (PL963_01051, A0A193SKC8), algI (PL963_01049, A0A193SKS6), algJ (PL963_01048, A0A193SMM9)

Pathway: alginate biosynthesis (glycan biosynthesis) in Pseudomonas cerasi.
